Acylglycerides metabolism in Macaca mulatta
Subsystem of 9544 (GEMsforTrophicLevels), a genome-scale metabolic model of Macaca mulatta. It holds 21 reactions and 39 genes.

reaction | equation | compartment | EC | gene rule | PMID
HMR_0001 | chylomicron => chylomicron remnant + 77243 TAG-chylomicron pool | extracellular | 3.1.1.34, 3.1.1.23 | MGLL or LPL or ABHD6 or ABHD12 or HSPG2 or SDC1 or GPIHBP1 | 3942763, 1279089, 5057882, 8728311, 16200213
HMR_0002: Lipoprotein Lipase | H2O + TAG-chylomicron pool => 1,2-diacylglycerol-chylomicron pool + fatty acid-chylomicron pool | extracellular | 3.1.1.34 | LPL | -
HMR_0003: Triacylglycerol Lipase | 1,2-diacylglycerol-chylomicron pool + H2O => 1-acylglycerol-chylomicron pool + fatty acid-chylomicron pool | extracellular | 3.1.1.3 | PNLIP or CEL or AADAC or PNLIPRP1 or LIPC or DAGLB or PNPLA3 or LIPE or PNPLA4 or LIPG or LIPF or PNLIPRP2 or DAGLA or PNLIPRP3 or PNPLA2 | -
HMR_0005 | 1-acylglycerol-chylomicron pool + H2O => glycerol + fatty acid-chylomicron pool | cytosol | 3.1.1.23 | MGLL or ABHD6 or ABHD12 | -
HMR_0449 | FAD + sn-glycerol-3-phosphate => DHAP + FADH2 | mitochondria | 1.1.5.3 | GPD2 | 7821823, 8687421, 8163052
HMR_0668 | 1,2-diacylglycerol-LD-PI pool + H2O => 1-acylglycerol-LD-PI pool + H+ + fatty acid pool | cytosol | 3.1.1.3 | PNLIP or CEL or AADAC or PNLIPRP1 or LIPC or DAGLB or PNPLA3 or LIPE or PNPLA4 or LIPG or LIPF or PNLIPRP2 or DAGLA or PNLIPRP3 or PNPLA2 | 11812220, 15224187
HMR_0683 | 1-acylglycerol-LD-PI pool + H2O => glycerol + H+ + fatty acid pool | cytosol | 3.1.1.23 | MGLL or ABHD6 or ABHD12 | 15272052, 8526865, 889853, 9341166
HMR_0669 | 1,2-diacylglycerol-LD-PC pool + H2O => 1-acylglycerol-LD-PC pool + H+ + fatty acid pool | cytosol | 3.1.1.3 | PNLIP or CEL or AADAC or PNLIPRP1 or LIPC or DAGLB or PNPLA3 or LIPE or PNPLA4 or LIPG or LIPF or PNLIPRP2 or DAGLA or PNLIPRP3 or PNPLA2 | 11812220, 15224187
HMR_0680 | 1-acylglycerol-LD-PC pool + H2O => glycerol + H+ + fatty acid pool | cytosol | 3.1.1.23 | MGLL or ABHD6 or ABHD12 | 15272052, 8526865, 889853, 9341166
HMR_0670 | 1,2-diacylglycerol-LD-PE pool + H2O => 1-acylglycerol-LD-PE pool + H+ + fatty acid pool | cytosol | 3.1.1.3 | PNLIP or CEL or AADAC or PNLIPRP1 or LIPC or DAGLB or PNPLA3 or LIPE or PNPLA4 or LIPG or LIPF or PNLIPRP2 or DAGLA or PNLIPRP3 or PNPLA2 | 11812220, 15224187
HMR_0681 | 1-acylglycerol-LD-PE pool + H2O => glycerol + H+ + fatty acid pool | cytosol | 3.1.1.23 | MGLL or ABHD6 or ABHD12 | 15272052, 8526865, 889853, 9341166
HMR_0671 | 1,2-diacylglycerol-LD-PS pool + H2O => 1-acylglycerol-LD-PS pool + H+ + fatty acid pool | cytosol | 3.1.1.3 | PNLIP or CEL or AADAC or PNLIPRP1 or LIPC or DAGLB or PNPLA3 or LIPE or PNPLA4 or LIPG or LIPF or PNLIPRP2 or DAGLA or PNLIPRP3 or PNPLA2 | 11812220, 15224187
HMR_0682 | 1-acylglycerol-LD-PS pool + H2O => glycerol + H+ + fatty acid pool | cytosol | 3.1.1.23 | MGLL or ABHD6 or ABHD12 | 15272052, 8526865, 889853, 9341166
HMR_0672: Triacylglycerol Lipase | 1,2-diacylglycerol-LD-SM pool + H2O => 1-acylglycerol-LD-SM pool + H+ + fatty acid pool | cytosol | 3.1.1.3 | PNLIP or CEL or AADAC or PNLIPRP1 or LIPC or DAGLB or PNPLA3 or LIPE or PNPLA4 or LIPG or LIPF or PNLIPRP2 or DAGLA or PNLIPRP3 or PNPLA2 | 11812220, 15224187
HMR_0684 | 1-acylglycerol-LD-SM pool + H2O => glycerol + H+ + fatty acid pool | cytosol | 3.1.1.23 | MGLL or ABHD6 or ABHD12 | 15272052, 8526865, 889853, 9341166
HMR_7588 | DHAP + acyl-CoA pool => acylglycerone-phosphate + CoA | cytosol | 2.3.1.42 | GNPAT | -
HMR_0604 | 1,2-diacylglycerol-LD-TAG pool + ATP => ADP + H+ + phosphatidate-LD-TAG pool | cytosol | 2.7.1.107 | DGKD or DGKK or DGKI or DGKQ or ENSMMUG00000018814 or DGKB or DGKZ or DGKG or DGKH or DGKE | -
HMR_0605 | 1,2-diacylglycerol-LD-TAG pool + acyl-CoA pool => CoA + TAG-LD pool | cytosol | 2.3.1.20, 2.3.1.22 | DGAT2 or MOGAT2 or DGAT1 or MOGAT3 or MOGAT1 | 9789033
HMR_0665 | H2O + TAG-LD pool => 1,2-diacylglycerol-LD-TAG pool + H+ + fatty acid pool | cytosol | 3.1.1.3 | PNLIP or CEL or AADAC or PNLIPRP1 or LIPC or DAGLB or PNPLA3 or LIPE or PNPLA4 or LIPG or LIPF or PNLIPRP2 or DAGLA or PNLIPRP3 or PNPLA2 | 11812220, 15224187
HMR_0667 | 1,2-diacylglycerol-LD-TAG pool + H2O => 1-acylglycerol-LD-TG1 pool + H+ + fatty acid pool | cytosol | 3.1.1.3 | PNLIP or CEL or AADAC or PNLIPRP1 or LIPC or DAGLB or PNPLA3 or LIPE or PNPLA4 or LIPG or LIPF or PNLIPRP2 or DAGLA or PNLIPRP3 or PNPLA2 | 11812220, 15224187
HMR_0679 | 1-acylglycerol-LD-TG1 pool + H2O => glycerol + H+ + fatty acid pool | cytosol | 3.1.1.23 | MGLL or ABHD6 or ABHD12 | 15272052, 8526865, 889853, 9341166

Genes: MGLL, LPL, ABHD6, ABHD12, HSPG2, SDC1, GPIHBP1, PNLIP, CEL, AADAC, PNLIPRP1, LIPC, DAGLB, PNPLA3, LIPE, PNPLA4, LIPG, LIPF, PNLIPRP2, DAGLA, PNLIPRP3, PNPLA2, GPD2, DGKD, DGKK, DGKI, DGKQ, ENSMMUG00000018814, DGKB, DGKZ, DGKG, DGKH, DGKE, DGAT2, MOGAT2, DGAT1, MOGAT3, MOGAT1, GNPAT